Vesicle trafficking > post-Golgi trafficking > vesicle tethering > RAB-GTPase membrane association > RAB-GTPase geranylgeranyltransferase (RGT) complex > accessory subunit
Miscanthus sinensis, MapMan bin assignment (PLAZA 5.0)

Identifier: 22.3.4.4.1.3
Parent bin: Vesicle trafficking > post-Golgi trafficking > vesicle tethering > RAB-GTPase membrane association > RAB-GTPase geranylgeranyltransferase (RGT) complex

Genes assigned to this bin (3):
- Misin05G124300
- Misin06G106900
- Misin13G184900
